Stachyose biosynthesis

Organism: Arachis hypogaea
Source: Plant Reactome R-AHY-1119417; GO: stachyose biosynthetic process (GO:0033532)

Inferred computationally, by protein orthology, from the curated rice pathway; names of forms and residue numbers follow that pathway's proteins.

Part of: Carbohydrate metabolism

Steps in order:

Step 1. Galactinol--sucrose galactosyltransferase
Inputs: galactinol + Suc
Outputs: myo-inositol + raffinose
Location: cytosol
Catalysed by: Homologues of raffinose synthase (LOC_OS01G07530.1), galactinol-sucrose galactosyltransferase activity (EC 2.4.1.82)
Where:
  galactinol = alpha-D-galactosyl-(1->3)-1D-myo-inositol
  Suc = sucrose
  Homologues of raffinose synthase (LOC_OS01G07530.1) = any of LOC112751408, LOC112801947
Followed by: step 2

Step 2. stachyose synthase
Inputs: galactinol + raffinose
Outputs: myo-inositol + stachyose
Location: cytosol
Catalysed by: Homologues of stachyose synthetase (LOC_Os07g10840), hydrolase activity, hydrolyzing O-glycosyl compounds (EC 3.2.1)
Where:
  Homologues of stachyose synthetase (LOC_Os07g10840) = any of LOC112696042, arahy.Tifrunner.gnm2.ann2.Ah16g052500

Genes (4): LOC112696042, LOC112751408, LOC112801947, arahy.Tifrunner.gnm2.ann2.Ah16g052500